Butanoate metabolism in Herbidospora sakaeratensis NBRC 102641
Subsystem of EMBL GEMs Herbidospora sakaeratensis NBRC 102641, a genome-scale metabolic model of Herbidospora sakaeratensis NBRC 102641. It holds 4 reactions and 5 genes.
The model file names no subsystems; reactions are grouped by the subsystem or pathway that their identifiers have in BiGG, VMH, KEGG or MetaCyc, so a group may be only a fragment of its pathway.

reaction | equation | compartment | EC | gene rule | PMID
BTDD_RR: R R  butanediol dehydrogenase | NAD+ + R R 2 3 Butanediol <-> H+ + NADH + R Acetoin | cytosol | 1.1.1.4 | WP_062339776.1 | -
ACTD: Acetoin dehydrogenase | NAD+ + R Acetoin -> H+ + NADH + Diacetyl | cytosol | 1.1.1.303 | WP_062342121.1 | -
ACTDa: Acetoin dehydrogenase | NADP+ + R Acetoin -> H+ + NADPH + Diacetyl | cytosol | - | WP_062342121.1 | -
HCO3E: HCO3 equilibration reaction | CO2 + H2O <-> H+ + Bicarbonate | cytosol | 4.2.1.1 | WP_062334189.1 or WP_062334769.1 or WP_062341947.1 (can also be spontaneous) | -